Pathway: Fructose and mannose metabolism - Carboxydothermus hydrogenoformans
KEGG pathway chy00051
Organism: Carboxydothermus hydrogenoformans (Prokaryotes > Bacteria > Clostridia > Carboxydothermus)
Derived from the reference map by orthology, which does not show that the pathway is active here.
Class: Metabolism > Carbohydrate metabolism

## Reactions
D-Fructose 6-phosphate => D-Fructose 1,6-bisphosphate. ATP + D-Fructose 6-phosphate <=> ADP + D-Fructose 1,6-bisphosphate (R00756, EC 2.7.1.11). Catalysed by 6-phosphofructokinase 1: pfkA (CHY_1143); ATP-dependent phosphofructokinase / diphosphate-dependent phosphofructokinase: CHY_1349.
D-Fructose 1,6-bisphosphate => D-Fructose 6-phosphate. D-Fructose 1,6-bisphosphate + H2O <=> D-Fructose 6-phosphate + Orthophosphate (R00762, EC 3.1.3.11). Catalysed by fructose 1,6-bisphosphate aldolase/phosphatase: CHY_1039; fructose-1,6-bisphosphatase II: glpX (CHY_0787).
D-Fructose 6-phosphate <=> D-Fructose 1,6-bisphosphate. Diphosphate + D-Fructose 6-phosphate <=> Orthophosphate + D-Fructose 1,6-bisphosphate (R00764, EC 2.7.1.90). Catalysed by ATP-dependent phosphofructokinase / diphosphate-dependent phosphofructokinase: CHY_1349.
D-Fructose 1,6-bisphosphate <=> D-Glyceraldehyde 3-phosphate. D-Fructose 1,6-bisphosphate <=> Glycerone phosphate + D-Glyceraldehyde 3-phosphate (R01068, EC 4.1.2.13). Catalysed by fructose 1,6-bisphosphate aldolase/phosphatase: CHY_1039; fructose-bisphosphate aldolase, class II: fba (CHY_0128).
D-Glyceraldehyde 3-phosphate <=> Glycerone phosphate (R01015, EC 5.3.1.1). Catalysed by triosephosphate isomerase (TIM): tpiA (CHY_0282).
D-Fructose 1-phosphate <=> Glycerone phosphate + D-Glyceraldehyde (R02568, EC 4.1.2.13). Catalysed by fructose 1,6-bisphosphate aldolase/phosphatase: CHY_1039; fructose-bisphosphate aldolase, class II: fba.
D-Sorbitol <=> D-Fructose. D-Sorbitol + NAD+ <=> D-Fructose + NADH + H+ (R00875, EC 1.1.1.14). Catalysed by L-iditol 2-dehydrogenase: gutB (CHY_1307).
L-Fuculose 1-phosphate => (S)-Lactaldehyde + Glycerone phosphate. L-Fuculose 1-phosphate <=> Glycerone phosphate + (S)-Lactaldehyde (R02262, EC 4.1.2.17). Catalysed by L-fuculose-phosphate aldolase: fucA1 (CHY_1439), fucA2 (CHY_1555).
D-Allose 6-phosphate <=> D-Allulose 6-phosphate (R09030, EC 5.3.1.6). Catalysed by ribose 5-phosphate isomerase B: rpiB (CHY_2558).
